A KEGG organism pathway
Organism: Dipodomys merriami (Merriam's kangaroo rat) (Eukaryotes > Animals > Mammals > Rodents)
The steps and any description are KEGG's general ones. This genome's genes are matched to them by orthology.
Only part of this genome's gene assignments is listed here.

## Interactions and regulation (reference wiring, genes placed by orthology)
Acetylcholine activates Chrm3.
Chrm3 activates 138837019 [GNAQ].
138837019 [GNAQ] activates Plcb2 group (Plcb2, Plcb1, Plcb4, 138806839 [PLCB], 138824260 [PLCB]).
Plcb2 group activates Diacylglycerol and D-myo-Inositol 1,4,5-trisphosphate.
Diacylglycerol activates Prkca/Prkcb/Prkcg.
D-myo-Inositol 1,4,5-trisphosphate activates Itpr1/Itpr2/138816317 [ITPR1].
Cckar activates 138837019 [GNAQ].
Cckar indirectly activates Cd38/Bst1.
Cd38/Bst1 activates Cyclic ADP-ribose and Nicotinic acid adenine dinucleotide phosphate.
Cyclic ADP-ribose activates Ryr2.
Nicotinic acid adenine dinucleotide phosphate activates Tpcn2.
Calcium cation acts indirectly on Kcnq1.
Calcium cation activates Clca1 group (Clca1, Clca2, 138803073 [CLCA3_4], 138816549 [CLCA3_4]) and Kcnma1.
Calcium cation activates Ryr2.
Adcy1 group (Adcy1, Adcy2, Adcy3, Adcy4, Adcy5, Adcy6, Adcy7, Adcy8) activates 3',5'-Cyclic AMP.
3',5'-Cyclic AMP indirectly activates Kcnma1 and Cftr.

## Genes
Pla2g3 (138808503): secretory phospholipase A2 [K01047; EC 3.1.1.4]
138808523: secretory phospholipase A2 [K01047; EC 3.1.1.4]
Pla2g10 (138814462): secretory phospholipase A2 [K01047; EC 3.1.1.4]
138825547: secretory phospholipase A2 [K01047; EC 3.1.1.4]
Pla2g12b (138825682): secretory phospholipase A2 [K01047; EC 3.1.1.4]
Pla2g12a (138826989): secretory phospholipase A2 [K01047; EC 3.1.1.4]
138829811: secretory phospholipase A2 [K01047; EC 3.1.1.4]
Pla2g2f (138838003): secretory phospholipase A2 [K01047; EC 3.1.1.4]
Pla2g2d (138838358): secretory phospholipase A2 [K01047; EC 3.1.1.4]
Pla2g5 (138838361): secretory phospholipase A2 [K01047; EC 3.1.1.4]
Pla2g2e (138838362): secretory phospholipase A2 [K01047; EC 3.1.1.4]
138817353: pancreatic alpha-amylase 2a5 [K01176; EC 3.2.1.1]
Cd38 (138820672): ADP-ribosyl cyclase 1 [K01242; EC 3.2.2.6, 2.4.99.20]
Cpa2 (138809795): carboxypeptidase A2 [K01298; EC 3.4.17.15]
Cpb2 (138814218): carboxypeptidase B2 [K01300; EC 3.4.17.20]
Cela3b (138837998): pancreatic endopeptidase E [K01345; EC 3.4.21.70]
138838019: pancreatic elastase II [K01346; EC 3.4.21.71]
138811232: sodium/potassium-transporting ATPase subunit alpha [K01539; EC 7.2.2.13]
Atp1a4 (138812240): sodium/potassium-transporting ATPase subunit alpha [K01539; EC 7.2.2.13]
Atp1a2 (138812241): sodium/potassium-transporting ATPase subunit alpha [K01539; EC 7.2.2.13]
138813256: sodium/potassium-transporting ATPase subunit alpha [K01539; EC 7.2.2.13]
Atp1a1 (138816580): sodium/potassium-transporting ATPase subunit alpha [K01539; EC 7.2.2.13]
Atp1b2 (138813223): sodium/potassium-transporting ATPase subunit beta [K01540]
Atp1b3 (138816037): sodium/potassium-transporting ATPase subunit beta [K01540]
138818182: sodium/potassium-transporting ATPase subunit beta [K01540]
138819688: sodium/potassium-transporting ATPase subunit beta [K01540]
Atp1b4 (138839376): sodium/potassium-transporting ATPase subunit beta [K01540]
Prkca (138807392): classical protein kinase C alpha type [K02677; EC 2.7.11.13]
Chrm3 (138805681): muscarinic acetylcholine receptor M3 [K04131]
Cckar (138820862): cholecystokinin A receptor [K04194]
Rap1a (138816509): Ras-related protein Rap-1A [K04353]
Rac1 (138834790): Ras-related C3 botulinum toxin substrate 1 [K04392]
Sctr (138826636): secretin receptor [K04588]
138837019: guanine nucleotide-binding protein G(q) subunit alpha [K04634]
Kcnq1 (138818672): potassium voltage-gated channel KQT-like subfamily member 1 [K04926]
Kcnma1 (138825927): potassium large conductance calcium-activated channel subfamily M alpha member 1 [K04936]
138816317: inositol 1,4,5-triphosphate receptor type 1 [K04958]
Itpr1 (138824767): inositol 1,4,5-triphosphate receptor type 1 [K04958]
Itpr2 (138819987): inositol 1,4,5-triphosphate receptor type 2 [K04959]
Ryr2 (138805682): ryanodine receptor 2 [K04962]
Trpc1 (138816043): transient receptor potential cation channel subfamily C member 1 [K04964]
Clca1 (138817137): calcium-activated chloride channel regulator 1 [K05027]
Clca2 (138816790): calcium-activated chloride channel regulator 2 [K05028]
138803073: calcium-activated chloride channel regulator 4-like [K05030]
138816549: calcium-activated chloride channel regulator 4-like [K05030]
Cftr (138809739): (RefSeq) cystic fibrosis transmembrane conductance regulator [K05031; EC 5.6.1.6]
Slc9a1 (138838244): (RefSeq) sodium/hydrogen exchanger 1 [K05742]
Atp2b1 (138805088): P-type Ca2+ transporter type 2B [K05850; EC 7.2.2.10]
138822702: P-type Ca2+ transporter type 2B [K05850; EC 7.2.2.10]
138824809: P-type Ca2+ transporter type 2B [K05850; EC 7.2.2.10]
Atp2b3 (138839991): P-type Ca2+ transporter type 2B [K05850; EC 7.2.2.10]
Atp2b4 (138841158): P-type Ca2+ transporter type 2B [K05850; EC 7.2.2.10]
138840927: sarcoplasmic/endoplasmic reticulum calcium ATPase 2 [K05853; EC 7.2.2.10]
138806839: phosphatidylinositol phospholipase C, beta [K05858; EC 3.1.4.11]
Plcb2 (138816201): phosphatidylinositol phospholipase C, beta [K05858; EC 3.1.4.11]
Plcb1 (138816730): phosphatidylinositol phospholipase C, beta [K05858; EC 3.1.4.11]
Plcb4 (138816731): phosphatidylinositol phospholipase C, beta [K05858; EC 3.1.4.11]
138824260: phosphatidylinositol phospholipase C, beta [K05858; EC 3.1.4.11]
Rap1b (138804094): ras-related protein Rap-1b [K07836]
Rab3d (138813790): Ras-related protein Rab-3D [K07884]
Rab27b (138831977): Ras-related protein Rab-27B [K07886]
138817842: ras-related protein Rab-8A [K07901]
Rab11a (138808870): Ras-related protein Rab-11A [K07904]
Adcy1 (138822054): adenylate cyclase 1 [K08041; EC 4.6.1.1]
Adcy2 (138841473): adenylate cyclase 2 [K08042; EC 4.6.1.1]
Adcy3 (138829092): adenylate cyclase 3 [K08043; EC 4.6.1.1]
Adcy4 (138829563): adenylate cyclase 4 [K08044; EC 4.6.1.1]
Adcy5 (138832291): adenylate cyclase 5 [K08045; EC 4.6.1.1]
Adcy6 (138840188): adenylate cyclase 6 [K08046; EC 4.6.1.1]
Adcy7 (138820266): adenylate cyclase 7 [K08047; EC 4.6.1.1]
Adcy8 (138806009): adenylate cyclase 8 [K08048; EC 4.6.1.1]
Cpa1 (138810138): carboxypeptidase A1 [K08779; EC 3.4.17.1]
Slc12a2 (138835854): (RefSeq) solute carrier family 12 member 2 isoform X1 [K10951]
Cel (138816669): bile salt-stimulated lipase [K12298; EC 3.1.1.3, 3.1.1.13]
Slc4a4 (138820956): (RefSeq) electrogenic sodium bicarbonate cotransporter 1 [K13575]
Slc4a2 (138809939): (RefSeq) anion exchange protein 2 isoform X1 [K13855]
Pnliprp1 (138803823): pancreatic lipase-related protein 1 [K14074; EC 3.1.1.3]
138803825: pancreatic lipase-related protein 2 [K14075; EC 3.1.1.3]
Tpcn2 (138818573): two pore calcium channel protein 2 [K14077]
Slc26a3 (138809567): (RefSeq) chloride anion exchanger [K14078]
Bst1 (138821061): ADP-ribosyl cyclase 2 [K18152; EC 3.2.2.6, 2.4.99.20]
Ca2 (138805827): carbonic anhydrase 2 [K18245; EC 4.2.1.1]
Prkcb (138815053): classical protein kinase C beta type [K19662; EC 2.7.11.13]
Prkcg (138812658): classical protein kinase C gamma type [K19663; EC 2.7.11.13]

The pathway described above: Pancreatic secretion - Dipodomys merriami (Merriam's kangaroo rat)
KEGG pathway dmer04972
Class: Organismal Systems > Digestive system

The pancreas performs both exocrine and endocrine functions. The exocrine pancreas consists of two parts, the acinar and duct cells. The primary functions of pancreatic acinar cells are to synthesize and secrete digestive enzymes. Stimulation of the cell by secretagogues such as acetylcholine (ACh) and cholecystokinin (CCK) causes the generation of an intracellular Ca2+ signal. This signal, in turn, triggers the fusion of the zymogen granules with the apical plasma membrane, leading to the polarised secretion of the enzymes. The major task of pancreatic duct cells is the secretion of fluid and bicarbonate ions (HCO3-), which neutralize the acidity of gastric contents that enter the duodenum. An increase in intracellular cAMP by secretin is one of the major signals of pancreatic HCO3- secretion. Activation of the CFTR Cl- channel and the CFTR-dependent Cl-/HCO3- exchange activities is responsible for cAMP-induced HCO3- secretion.
